Glycine biosynthesis in Devosia ginsengisoli

Class: Amino-acid biosynthesis. Proteins placed by automatic annotation (unreviewed entries).

Sub-pathway: glycine from L-serine
Step 1 of 1: glycine hydroxymethyltransferase (EC 2.1.2.1). Genes: glyA (FPZ08_03835, A0A5B8LRS4)
  (6R)-5,10-methylene-5,6,7,8-tetrahydrofolate + glycine + H2O = (6S)-5,6,7,8-tetrahydrofolate + L-serine [RHEA:15481]
